Organism: Rhodopseudomonas pseudopalustris. Proteins placed by automatic annotation (unreviewed entries).

Sub-pathway: CO(2) and formate from oxalate
Step 1 of 2: formyl-CoA transferase (EC 2.8.3.16). Genes: frc (SAMN05444123_104306, A0A1H8S6R4)
  formyl-CoA + oxalate = oxalyl-CoA + formate [RHEA:16545]

Pathway: oxalate degradation (metabolic intermediate degradation) in Rhodopseudomonas pseudopalustris.
